Heme O biosynthesis in Halobellus ruber

Class: Porphyrin-containing compound metabolism. Proteins placed by automatic annotation (unreviewed entries).

Sub-pathway: heme O from protoheme
Step 1 of 1: heme o synthase (EC 2.5.1.141). Genes: cyoE (H5V44_15775, A0A7J9SL87)
  heme b + (2E,6E)-farnesyl diphosphate + H2O = Fe(II)-heme o + diphosphate [RHEA:28070]
